Polypeptide chain elongation in Penicillium freii

Class: Protein biosynthesis. Proteins placed by automatic annotation (unreviewed entries).

Member. Genes: ACN42_g5050 (A0A101MK95)
  ATP + H2O = ADP + phosphate + H(+) [RHEA:13065]
Other members. Genes: MEF1 (ACN42_g8136, A0A101MEB2)
